PlantSEED subsystem: Geranylgeranyldiphosphate biosynthesis

Organism: Coccomyxa subellipsoidea C-169. PlantSEED functional roles with their genes and reactions; genes were assigned by protein similarity to curated Arabidopsis enzymes.

Isopentenyl-diphosphate delta-isomerase (EC 5.3.3.2)
  genes: 36851, 11872
  Isopentenyldiphosphate <=> DMAPP
Geranyl-diphosphate synthase (EC 2.5.1.1)
  genes: 22862, 52062
  Isopentenyldiphosphate + DMAPP => PPi + Geranyldiphosphate
Farnesyl-diphosphate synthase (EC 2.5.1.10)
  genes: 22862
  Isopentenyldiphosphate + Geranyldiphosphate => PPi + Farnesyldiphosphate
Geranylgeranyl pyrophosphate synthetase (EC 2.5.1.29)
  genes: 12737
  Isopentenyldiphosphate + Farnesyldiphosphate => PPi + Geranylgeranyl diphosphate

Class: Cofactors

MetaCyc pathways covered: geranylgeranyl diphosphate biosynthesis; trans, trans-farnesyl diphosphate biosynthesis